Organism: Rattus norvegicus (translated from human by orthology)

Regulation collected from pathway and interaction resources:
1. Signalling regulators without a cited paper, each activates [this gene product]: Adamts4 [Wang]

Target: Matn3
Identifier: A0A0G2JYF9